Tetrahydrofolate interconversion in Intrasporangium chromatireducens Q5-1

Class: One-carbon metabolism. Proteins placed by automatic annotation (unreviewed entries).

Member: glycine hydroxymethyltransferase (EC 2.1.2.1). Genes: glyA (N864_10290, W9GIU1), glyA (N864_09785, W9GM94)
  (6R)-5,10-methylene-5,6,7,8-tetrahydrofolate + glycine + H2O = (6S)-5,6,7,8-tetrahydrofolate + L-serine [RHEA:15481]
Member: methylenetetrahydrofolate reductase (NADH) (EC 1.5.1.54); methylenetetrahydrofolate reductase [NAD(P)H] (EC 1.5.1.20). Genes: N864_00480 (W9GQ28)
  (6S)-5-methyl-5,6,7,8-tetrahydrofolate + NAD(+) = (6R)-5,10-methylene-5,6,7,8-tetrahydrofolate + NADH + H(+) [RHEA:19821]
Member: formate--tetrahydrofolate ligase (EC 6.3.4.3). Genes: fhs (N864_04495, W9GHG6)
  (6S)-5,6,7,8-tetrahydrofolate + formate + ATP = (6R)-10-formyltetrahydrofolate + ADP + phosphate [RHEA:20221]
Member: methenyltetrahydrofolate cyclohydrolase (EC 3.5.4.9); methylenetetrahydrofolate dehydrogenase (NADP(+)) (EC 1.5.1.5). Genes: folD (N864_07055, W9GQ53)
  (6R)-5,10-methenyltetrahydrofolate + H2O = (6R)-10-formyltetrahydrofolate + H(+) [RHEA:23700]
  (6R)-5,10-methylene-5,6,7,8-tetrahydrofolate + NADP(+) = (6R)-5,10-methenyltetrahydrofolate + NADPH [RHEA:22812]
Other members. Genes: N864_01765 (W9GL34)
